Pathway: Folate transport and metabolism - Phocaeicola dorei HS1_L_1_B_010
KEGG pathway bdo04981
Organism: Phocaeicola dorei HS1_L_1_B_010 (Prokaryotes > Bacteria > Bacteroidota > Phocaeicola)
The steps and any description are KEGG's general ones. This genome's genes are matched to them by orthology.
Class: Organismal Systems > Digestive system

## Genes
* EL88_06110: 5-formyltetrahydrofolate cyclo-ligase [K01934; EC 6.3.3.2]
* EL88_17530: diacylglycerol kinase [K00287; EC 1.5.1.3]
* glyA (EL88_10050): serine hydroxymethyltransferase [K00600; EC 2.1.2.1]
* EL88_17525: thymidylate synthase [K00560; EC 2.1.1.45]
